Organism: Anaeromyces robustus. Proteins placed by automatic annotation (unreviewed entries).

Sub-pathway: 5-amino-1-(5-phospho-D-ribosyl)imidazole from N(2)-formyl-N(1)-(5-phospho-D-ribosyl)glycinamide
Step 1 of 2: phosphoribosylformylglycinamidine synthase (EC 6.3.5.3). Genes: BCR32DRAFT_210184 (A0A1Y1WPU5)
  N(2)-formyl-N(1)-(5-phospho-beta-D-ribosyl)glycinamide + L-glutamine + ATP + H2O = 2-formamido-N(1)-(5-O-phospho-beta-D-ribosyl)acetamidine + L-glutamate + ADP + phosphate + H(+) [RHEA:17129]
Step 2 of 2: phosphoribosylformylglycinamidine cyclo-ligase (EC 6.3.3.1); phosphoribosylamine--glycine ligase (EC 6.3.4.13). Genes: BCR32DRAFT_298613 (A0A1Y1V8Z9)
  2-formamido-N(1)-(5-O-phospho-beta-D-ribosyl)acetamidine + ATP = 5-amino-1-(5-phospho-beta-D-ribosyl)imidazole + ADP + phosphate + H(+) [RHEA:23032]
  5-phospho-beta-D-ribosylamine + glycine + ATP = N(1)-(5-phospho-beta-D-ribosyl)glycinamide + ADP + phosphate + H(+) [RHEA:17453]

Sub-pathway: 5-amino-1-(5-phospho-D-ribosyl)imidazole-4-carboxylate from 5-amino-1-(5-phospho-D-ribosyl)imidazole (carboxylase route)
Step 1 of 1: phosphoribosylaminoimidazole carboxylase (EC 4.1.1.21). Genes: BCR32DRAFT_325006 (A0A1Y1XLH3)
  5-amino-1-(5-phospho-D-ribosyl)imidazole-4-carboxylate + H(+) = 5-amino-1-(5-phospho-beta-D-ribosyl)imidazole + CO2 [RHEA:10792]

Sub-pathway: 5-amino-1-(5-phospho-D-ribosyl)imidazole-4-carboxamide from 5-amino-1-(5-phospho-D-ribosyl)imidazole-4-carboxylate
Step 2 of 2: adenylosuccinate lyase (EC 4.3.2.2). Genes: BCR32DRAFT_295900 (A0A1Y1WTX4)
  (2S)-2-[5-amino-1-(5-phospho-beta-D-ribosyl)imidazole-4-carboxamido]succinate = 5-amino-1-(5-phospho-beta-D-ribosyl)imidazole-4-carboxamide + fumarate [RHEA:23920]
  N(6)-(1,2-dicarboxyethyl)-AMP = fumarate + AMP [RHEA:16853]

Sub-pathway: N(1)-(5-phospho-D-ribosyl)glycinamide from 5-phospho-alpha-D-ribose 1-diphosphate
Step 1 of 2: amidophosphoribosyltransferase (EC 2.4.2.14). Genes: BCR32DRAFT_297606 (A0A1Y1VYR3)
  5-phospho-beta-D-ribosylamine + L-glutamate + diphosphate = 5-phospho-alpha-D-ribose 1-diphosphate + L-glutamine + H2O [RHEA:14905]

Not placed at a step:
Other members. Genes: BCR32DRAFT_294058 (A0A1Y1X2M2), BCR32DRAFT_215321 (A0A1Y1XPX9)

Pathway: IMP biosynthesis via de novo pathway (purine metabolism) in Anaeromyces robustus.
